A KEGG organism pathway
Organism: Nostoc sp. CENA543 (Prokaryotes > Bacteria > Cyanobacteriota > Nostoc)
Genes are placed on KEGG's reference pathway by orthology. The organism may not use every step.

[Reactions]
trans,trans-Farnesyl diphosphate => Presqualene diphosphate. 2 trans,trans-Farnesyl diphosphate <=> Diphosphate + Presqualene diphosphate (R00702, EC 2.5.1.21). Catalysed by farnesyl-diphosphate farnesyltransferase: CLI64_12435.
Presqualene diphosphate => Squalene. Presqualene diphosphate + NADPH + H+ <=> Diphosphate + Squalene + NADP+ (R02872, EC 2.5.1.21). Catalysed by farnesyl-diphosphate farnesyltransferase: CLI64_12435.
Squalene <=> Diploptene (R07322, EC 5.4.99.17). Catalysed by squalene-hopene/tetraprenyl-beta-curcumene cyclase: shc (CLI64_14195).
Squalene => Diplopterol. Squalene + H2O <=> Diplopterol (R07323, EC 4.2.1.129). Catalysed by squalene-hopene/tetraprenyl-beta-curcumene cyclase: shc.

Name of this pathway: Sesquiterpenoid and triterpenoid biosynthesis - Nostoc sp. CENA543
KEGG pathway noe00909
Class: Metabolism > Metabolism of terpenoids and polyketides
